Pyridoxal 5'-phosphate salvage in Kiloniella spongiae

Class: Cofactor metabolism. Proteins placed by automatic annotation (unreviewed entries).

Sub-pathway: pyridoxal 5'-phosphate from pyridoxine 5'-phosphate
Step 1 of 1: pyridoxal 5'-phosphate synthase (EC 1.4.3.5). Genes: pdxH (WH96_12585, A0A0H2MEA9)
  pyridoxine 5'-phosphate + O2 = pyridoxal 5'-phosphate + H2O2 [RHEA:15149]
  pyridoxamine 5'-phosphate + O2 + H2O = pyridoxal 5'-phosphate + H2O2 + NH4(+) [RHEA:15817]
